Oxidative Phosphorylation in Chryseobacterium caeni DSM 17710
Subsystem of EMBL GEMs Chryseobacterium caeni DSM 17710, a genome-scale metabolic model of Chryseobacterium caeni DSM 17710. It holds 14 reactions and 13 genes.
The model file names no subsystems; reactions are grouped by the subsystem or pathway that their identifiers have in BiGG, VMH, KEGG or MetaCyc, so a group may be only a fragment of its pathway.

reaction | equation | compartment | EC | gene rule | PMID
Calcium transport via ABC system | ATP [cytosol] + H2O [cytosol] + Calcium [extracellular space] => ADP [cytosol] + Calcium [cytosol] + H+ [cytosol] + Phosphate [cytosol] | several | 3.6.3.8 | WP_027383932.1 | -
Cytochrome c oxidase, synechocystis (2 protons) | 4 H+ [cytosol] + 0.5 O2 [periplasm] + 2 Ferrocytochrome c6 [periplasm] => 2 H+ [periplasm] + H2O [periplasm] + 2 Ferricytochrome c6 [periplasm] | several | - | - | -
Glucose dehydrogenase (ubiquinone-8 as acceptor) (periplasm) | Ubiquinone-8 [cytosol] + D-Glucose [periplasm] + H2O [periplasm] => Ubiquinol-8 [cytosol] + D-Gluconate [periplasm] + H+ [periplasm] | several | - | WP_084403409.1 | -
L-Lactate dehydrogenase (ubiquinone) | L-Lactate + Ubiquinone-8 => Pyruvate + Ubiquinol-8 | cytosol | 1.1.2.3 | WP_027382293.1 | -
Pyruvate oxidase | H2O + Pyruvate + Ubiquinone-8 => Acetate + CO2 + Ubiquinol-8 | cytosol | - | WP_027381829.1 | -
L-Lactate dehydrogenase (menaquinone) | L-Lactate + Menaquinone 8 => Menaquinol 8 + Pyruvate | cytosol | 1.1.2.3 | WP_027382293.1 | -
NADH dehydrogenase (menaquinone-8 & 0 protons) | H+ + Menaquinone 8 + NADH => Menaquinol 8 + NAD+ | cytosol | - | WP_027381956.1 | -
NADH dehydrogenase (ubiquinone-8 ) | H+ + NADH + Ubiquinone-8 => NAD+ + Ubiquinol-8 | cytosol | - | WP_027381956.1 | -
NADH dehydrogenase (demethylmenaquinone-8 & 0 protons) | 2-Demethylmenaquinone 8 + H+ + NADH => 2-Demethylmenaquinol 8 + NAD+ | cytosol | - | WP_027381956.1 | -
NADPH Quinone Reductase (Ubiquinone-8) | H+ + NADPH + Ubiquinone-8 => NADP+ + Ubiquinol-8 | cytosol | - | WP_027384499.1 | -
NADPH Quinone Reductase (Menaquinone-8) | H+ + Menaquinone 8 + NADPH => Menaquinol 8 + NADP+ | cytosol | - | WP_027384499.1 | -
NADPH Quinone Reductase (2-Demethylmenaquinone-8) | 2-Demethylmenaquinone 8 + H+ + NADPH => 2-Demethylmenaquinol 8 + NADP+ | cytosol | - | WP_027384499.1 | -
QRr | H+ + NADPH + Ubiquinone => NADP+ + Ubiquinol | cytosol | - | WP_027384563.1 | -
Thioredoxin reductase (NADPH) | H+ + NADPH + Oxidized thioredoxin => NADP+ + Reduced thioredoxin | cytosol | 1.8.1.9 | WP_027382639.1 or WP_027383770.1 or WP_027384098.1 or WP_027384959.1 or (WP_027381818.1 and WP_027382639.1) or (WP_027382639.1 and WP_027384703.1) | -